One subsystem of EMBL GEMs Desulfotomaculum ferrireducens GSS09, a genome-scale metabolic model of Desulfotomaculum ferrireducens GSS09: 3 reactions and 2 genes.
The model file names no subsystems; reactions are grouped by the subsystem or pathway that their identifiers have in BiGG, VMH, KEGG or MetaCyc, so a group may be only a fragment of its pathway.

- Dihydroneopterin -> Glycolaldehyde + 2 Amino 4 hydroxy 6 hydroxymethyl 7 8 dihydropteridine in the cytosol. Dihydroneopterin aldolase, encoded by WP_077712871.1.
- 4-Aminobenzoate + 2 Amino 4 hydroxy 6 hydroxymethyl 7 8 dihydropteridine -> Dihydropteroate + H2O in the cytosol. Dihydropteroate synthase, encoded by WP_077715483.1.
- Chorismate + Ammonium -> 4-amino-4-deoxychorismate + H2O in the cytosol. PABB (EC 2.6.1.85), no gene assigned.

Genes: WP_077712871.1, WP_077715483.1

Subsystem: Folate biosynthesis